AGORA2 Bacillus amyloliquefaciens subsp amyloliquefaciens DC 12: Peptide metabolism
Organism: Bacillus amyloliquefaciens subsp amyloliquefaciens DC 12
18 reactions and 4 genes.

reaction | equation | compartment | EC | gene rule | PMID
Hydrolysis of L-alanyl-L-aspartate | L-alanyl-L-aspartate + H2O <=> L-alanine + L-aspartate | cytosol | 3.4.11.23 | (g.207940.CDS.3476 or g.207940.CDS.4179) or g.207940.CDS.4011 or g.207940.CDS.1560 | -
Hydrolysis of L-alanyl-L-glutamine | L-alanyl-L-glutamine + H2O <=> L-alanine + L-glutamine | cytosol | 3.4.11.23 | (g.207940.CDS.4179 or g.207940.CDS.3476) or g.207940.CDS.4011 or g.207940.CDS.1560 | -
Hydrolysis of L-alanyl-L-glutamate | L-alanyl-L-glutamate + H2O <=> L-alanine + L-glutamate | cytosol | 3.4.11.23 | (g.207940.CDS.3476 or g.207940.CDS.4179) or g.207940.CDS.4011 or g.207940.CDS.1560 | -
Hydrolysis of L-alanylglycine | L-alanylglycine + H2O <=> L-alanine + Glycine | cytosol | 3.4.11.23 | (g.207940.CDS.3476 or g.207940.CDS.4179) or g.207940.CDS.4011 or g.207940.CDS.1560 | -
Hydrolysis of L-alanyl-L-histidine | L-alanyl-L-histidine + H2O <=> L-alanine + L-histidine | cytosol | 3.4.11.23 | (g.207940.CDS.4179 or g.207940.CDS.3476) or g.207940.CDS.4011 or g.207940.CDS.1560 | -
Hydrolysis of L-alanyl-L-leucine | L-alanyl-L-leucine + H2O <=> L-alanine + L-leucine | cytosol | 3.4.11.23 | (g.207940.CDS.3476 or g.207940.CDS.4179) or g.207940.CDS.4011 or g.207940.CDS.1560 | -
Hydrolysis of L-alanyl-L-threonine | L-alanyl-L-threonine + H2O <=> L-alanine + L-threonine | cytosol | 3.4.11.23 | (g.207940.CDS.3476 or g.207940.CDS.4179) or g.207940.CDS.4011 or g.207940.CDS.1560 | -
Hydrolysis of L-methionyl-L-alanine | H2O + L-methionyl-L-alanine <=> L-alanine + L-methionine | cytosol | 3.4.11.23 | (g.207940.CDS.4179 or g.207940.CDS.3476) or g.207940.CDS.4011 or g.207940.CDS.1560 | -
Hydrolysis of Glycyl-L-methionine | Glycyl-L-methionine + H2O <=> Glycine + L-methionine | cytosol | 3.4.11.23 | (g.207940.CDS.4179 or g.207940.CDS.3476) or g.207940.CDS.4011 or g.207940.CDS.1560 | -
Hydrolysis of Glycyl-L-asparagine | Glycyl-L-asparagine + H2O <=> L-asparagine + Glycine | cytosol | 3.4.11.23 | (g.207940.CDS.4179 or g.207940.CDS.3476) or g.207940.CDS.4011 or g.207940.CDS.1560 | -
Hydrolysis of Glycyl-L-aspartate | Glycyl-L-aspartate + H2O <=> L-aspartate + Glycine | cytosol | 3.4.11.23 | (g.207940.CDS.3476 or g.207940.CDS.4179) or g.207940.CDS.4011 or g.207940.CDS.1560 | -
Hydrolysis of Glycyl-L-glutamine | Glycyl-L-glutamine + H2O <=> L-glutamine + Glycine | cytosol | 3.4.11.23 | (g.207940.CDS.4179 or g.207940.CDS.3476) or g.207940.CDS.4011 or g.207940.CDS.1560 | -
Hydrolysis of Glycyl-L-glutamate | Glycyl-L-glutamate + H2O <=> L-glutamate + Glycine | cytosol | 3.4.11.23 | (g.207940.CDS.4179 or g.207940.CDS.3476) or g.207940.CDS.4011 or g.207940.CDS.1560 | -
Hydrolysis of Glycylleucine | Glycylleucine + H2O <=> Glycine + L-leucine | cytosol | 3.4.11.2 | (g.207940.CDS.3476 or g.207940.CDS.4179) or g.207940.CDS.4011 or g.207940.CDS.1560 | -
Hydrolysis of Glycylphenylalanine | Glycylphenylalanine + H2O <=> Glycine + L-phenylalanine | cytosol | 3.4.11.2 | (g.207940.CDS.4179 or g.207940.CDS.3476) or g.207940.CDS.4011 or g.207940.CDS.1560 | -
Hydrolysis of Prolylglycine | Glycylproline + H2O <=> Glycine + L-proline | cytosol | 3.4.13.18 | (g.207940.CDS.4179 or g.207940.CDS.3476) or g.207940.CDS.4011 or g.207940.CDS.1560 | -
Hydrolysis of Glycyl-L-tyrosine | Glycyl-L-tyrosine + H2O <=> Glycine + L-tyrosine | cytosol | 3.4.11.23 | (g.207940.CDS.4179 or g.207940.CDS.3476) or g.207940.CDS.4011 or g.207940.CDS.1560 | -
Gly-Cys aminopeptidase | Gly-Cys + H2O => L-cysteine + Glycine | cytosol | - | (g.207940.CDS.3476 or g.207940.CDS.4179) or g.207940.CDS.4011 or g.207940.CDS.1560 | -

Genes: g.207940.CDS.3476, g.207940.CDS.4179, g.207940.CDS.4011, g.207940.CDS.1560